Fatty acid biosynthesis - Ursus americanus (American black bear)
KEGG pathway uar00061
Organism: Ursus americanus (American black bear) (Eukaryotes > Animals > Mammals > Carnivora)
Genes are placed on KEGG's reference pathway by orthology. The organism may not use every step.
Class: Metabolism > Lipid metabolism

Fatty acid biosynthesis, elongation (module M00083, complete in this genome)
1) Acetyl-[acyl-carrier protein] + Malonyl-[acyl-carrier protein] => Acetoacetyl-[acp]. Acetyl-[acyl-carrier protein] + Malonyl-[acyl-carrier protein] <=> Acetoacetyl-[acp] + CO2 + Acyl-carrier protein (R04355, EC 2.3.1.179, 2.3.1.85). Catalysed by fatty acid synthase, animal type: FASN (123777917); 3-oxoacyl-[acyl-carrier-protein] synthase II: OXSM (123788324).
2) Acetoacetyl-[acp] <=> (3R)-3-Hydroxybutanoyl-[acyl-carrier protein]. (3R)-3-Hydroxybutanoyl-[acyl-carrier protein] + NADP+ <=> Acetoacetyl-[acp] + NADPH + H+ (R04533, EC 2.3.1.85, 1.1.1.-). Catalysed by fatty acid synthase, animal type: FASN; carbonyl reductase 4 / 3-oxoacyl-[acyl-carrier protein] reductase beta subunit: CBR4 (123793166).
3) (3R)-3-Hydroxybutanoyl-[acyl-carrier protein] <=> But-2-enoyl-[acyl-carrier protein]. (3R)-3-Hydroxybutanoyl-[acyl-carrier protein] <=> But-2-enoyl-[acyl-carrier protein] + H2O (R04428, EC 2.3.1.85, 4.2.1.-). Catalysed by fatty acid synthase, animal type: FASN; 3-hydroxyacyl-thioester dehydratase, animal type: HTD2 (123798796).
4) But-2-enoyl-[acyl-carrier protein] <=> Butyryl-[acp]. Butyryl-[acp] + NADP+ <=> But-2-enoyl-[acyl-carrier protein] + NADPH + H+ (R04430, EC 2.3.1.85, 1.3.1.-). Catalysed by fatty acid synthase, animal type: FASN; mitochondrial enoyl-[acyl-carrier protein] reductase / trans-2-enoyl-CoA reductase: MECR (123782207).
5) Butyryl-[acp] + Malonyl-[acyl-carrier protein] => 3-Oxohexanoyl-[acp]. Butyryl-[acp] + Malonyl-[acyl-carrier protein] <=> 3-Oxohexanoyl-[acp] + CO2 + Acyl-carrier protein (R04952, EC 2.3.1.179, 2.3.1.85). Catalysed by fatty acid synthase, animal type: FASN; 3-oxoacyl-[acyl-carrier-protein] synthase II: OXSM.
6) 3-Oxohexanoyl-[acp] <=> (3R)-3-Hydroxyhexanoyl-[acyl-carrier protein]. (3R)-3-Hydroxyhexanoyl-[acyl-carrier protein] + NADP+ <=> 3-Oxohexanoyl-[acp] + NADPH + H+ (R04953, EC 2.3.1.85, 1.1.1.-). Catalysed by fatty acid synthase, animal type: FASN; carbonyl reductase 4 / 3-oxoacyl-[acyl-carrier protein] reductase beta subunit: CBR4.
7) (3R)-3-Hydroxyhexanoyl-[acyl-carrier protein] <=> trans-Hex-2-enoyl-[acp]. (3R)-3-Hydroxyhexanoyl-[acyl-carrier protein] <=> trans-Hex-2-enoyl-[acp] + H2O (R04954, EC 2.3.1.85, 4.2.1.-). Catalysed by fatty acid synthase, animal type: FASN; 3-hydroxyacyl-thioester dehydratase, animal type: HTD2.
8) trans-Hex-2-enoyl-[acp] <=> Hexanoyl-[acp]. Hexanoyl-[acp] + NADP+ <=> trans-Hex-2-enoyl-[acp] + NADPH + H+ (R04956, EC 2.3.1.85, 1.3.1.-). Catalysed by fatty acid synthase, animal type: FASN; mitochondrial enoyl-[acyl-carrier protein] reductase / trans-2-enoyl-CoA reductase: MECR.
9) Hexanoyl-[acp] + Malonyl-[acyl-carrier protein] => 3-Oxooctanoyl-[acp]. Hexanoyl-[acp] + Malonyl-[acyl-carrier protein] <=> 3-Oxooctanoyl-[acp] + CO2 + Acyl-carrier protein (R04957, EC 2.3.1.179, 2.3.1.85). Catalysed by fatty acid synthase, animal type: FASN; 3-oxoacyl-[acyl-carrier-protein] synthase II: OXSM.
10) 3-Oxooctanoyl-[acp] <=> (3R)-3-Hydroxyoctanoyl-[acyl-carrier protein]. (3R)-3-Hydroxyoctanoyl-[acyl-carrier protein] + NADP+ <=> 3-Oxooctanoyl-[acp] + NADPH + H+ (R04536, EC 2.3.1.85, 1.1.1.-). Catalysed by fatty acid synthase, animal type: FASN; carbonyl reductase 4 / 3-oxoacyl-[acyl-carrier protein] reductase beta subunit: CBR4.
11) (3R)-3-Hydroxyoctanoyl-[acyl-carrier protein] <=> trans-Oct-2-enoyl-[acp]. (3R)-3-Hydroxyoctanoyl-[acyl-carrier protein] <=> trans-Oct-2-enoyl-[acp] + H2O (R04537, EC 2.3.1.85, 4.2.1.-). Catalysed by fatty acid synthase, animal type: FASN; 3-hydroxyacyl-thioester dehydratase, animal type: HTD2.
12) trans-Oct-2-enoyl-[acp] <=> Octanoyl-[acp]. Octanoyl-[acp] + NADP+ <=> trans-Oct-2-enoyl-[acp] + NADPH + H+ (R04959, EC 2.3.1.85, 1.3.1.-). Catalysed by fatty acid synthase, animal type: FASN; mitochondrial enoyl-[acyl-carrier protein] reductase / trans-2-enoyl-CoA reductase: MECR.
13) Octanoyl-[acp] + Malonyl-[acyl-carrier protein] => 3-Oxodecanoyl-[acp]. Octanoyl-[acp] + Malonyl-[acyl-carrier protein] <=> 3-Oxodecanoyl-[acp] + CO2 + Acyl-carrier protein (R04960, EC 2.3.1.179, 2.3.1.85). Catalysed by fatty acid synthase, animal type: FASN; 3-oxoacyl-[acyl-carrier-protein] synthase II: OXSM.
14) 3-Oxodecanoyl-[acp] <=> (3R)-3-Hydroxydecanoyl-[acyl-carrier protein]. (3R)-3-Hydroxydecanoyl-[acyl-carrier protein] + NADP+ <=> 3-Oxodecanoyl-[acp] + NADPH (R04534, EC 2.3.1.85, 1.1.1.-). Catalysed by fatty acid synthase, animal type: FASN; carbonyl reductase 4 / 3-oxoacyl-[acyl-carrier protein] reductase beta subunit: CBR4.
15) (3R)-3-Hydroxydecanoyl-[acyl-carrier protein] <=> trans-Dec-2-enoyl-[acp]. (3R)-3-Hydroxydecanoyl-[acyl-carrier protein] <=> trans-Dec-2-enoyl-[acp] + H2O (R04535, EC 2.3.1.85, 4.2.1.-). Catalysed by fatty acid synthase, animal type: FASN; 3-hydroxyacyl-thioester dehydratase, animal type: HTD2.
16) trans-Dec-2-enoyl-[acp] <=> Decanoyl-[acp]. Decanoyl-[acp] + NADP+ <=> trans-Dec-2-enoyl-[acp] + NADPH + H+ (R04962, EC 2.3.1.85, 1.3.1.-). Catalysed by fatty acid synthase, animal type: FASN; mitochondrial enoyl-[acyl-carrier protein] reductase / trans-2-enoyl-CoA reductase: MECR.
17) Decanoyl-[acp] + Malonyl-[acyl-carrier protein] => 3-Oxododecanoyl-[acp]. Decanoyl-[acp] + Malonyl-[acyl-carrier protein] <=> 3-Oxododecanoyl-[acp] + CO2 + Acyl-carrier protein (R04963, EC 2.3.1.179, 2.3.1.85). Catalysed by fatty acid synthase, animal type: FASN; 3-oxoacyl-[acyl-carrier-protein] synthase II: OXSM.
18) 3-Oxododecanoyl-[acp] <=> (3R)-3-Hydroxydodecanoyl-[acyl-carrier protein]. (3R)-3-Hydroxydodecanoyl-[acyl-carrier protein] + NADP+ <=> 3-Oxododecanoyl-[acp] + NADPH + H+ (R04964, EC 2.3.1.85, 1.1.1.-). Catalysed by fatty acid synthase, animal type: FASN; carbonyl reductase 4 / 3-oxoacyl-[acyl-carrier protein] reductase beta subunit: CBR4.
19) (3R)-3-Hydroxydodecanoyl-[acyl-carrier protein] <=> trans-Dodec-2-enoyl-[acp]. (3R)-3-Hydroxydodecanoyl-[acyl-carrier protein] <=> trans-Dodec-2-enoyl-[acp] + H2O (R04965, EC 2.3.1.85, 4.2.1.-). Catalysed by fatty acid synthase, animal type: FASN; 3-hydroxyacyl-thioester dehydratase, animal type: HTD2.
20) trans-Dodec-2-enoyl-[acp] <=> Dodecanoyl-[acyl-carrier protein]. Dodecanoyl-[acyl-carrier protein] + NADP+ <=> trans-Dodec-2-enoyl-[acp] + NADPH + H+ (R04725, EC 2.3.1.85, 1.3.1.-). Catalysed by fatty acid synthase, animal type: FASN; mitochondrial enoyl-[acyl-carrier protein] reductase / trans-2-enoyl-CoA reductase: MECR.
21) Dodecanoyl-[acyl-carrier protein] + Malonyl-[acyl-carrier protein] => 3-Oxotetradecanoyl-[acp]. Dodecanoyl-[acyl-carrier protein] + Malonyl-[acyl-carrier protein] <=> 3-Oxotetradecanoyl-[acp] + CO2 + Acyl-carrier protein (R04726, EC 2.3.1.179, 2.3.1.85). Catalysed by fatty acid synthase, animal type: FASN; 3-oxoacyl-[acyl-carrier-protein] synthase II: OXSM.
22) 3-Oxotetradecanoyl-[acp] <=> (3R)-3-Hydroxytetradecanoyl-[acyl-carrier protein]. (3R)-3-Hydroxytetradecanoyl-[acyl-carrier protein] + NADP+ <=> 3-Oxotetradecanoyl-[acp] + NADPH + H+ (R04566, EC 2.3.1.85, 1.1.1.-). Catalysed by fatty acid synthase, animal type: FASN; carbonyl reductase 4 / 3-oxoacyl-[acyl-carrier protein] reductase beta subunit: CBR4.
23) (3R)-3-Hydroxytetradecanoyl-[acyl-carrier protein] <=> trans-Tetradec-2-enoyl-[acp]. (3R)-3-Hydroxytetradecanoyl-[acyl-carrier protein] <=> trans-Tetradec-2-enoyl-[acp] + H2O (R04568, EC 2.3.1.85, 4.2.1.-). Catalysed by fatty acid synthase, animal type: FASN; 3-hydroxyacyl-thioester dehydratase, animal type: HTD2.
24) trans-Tetradec-2-enoyl-[acp] <=> Tetradecanoyl-[acp]. Tetradecanoyl-[acp] + NADP+ <=> trans-Tetradec-2-enoyl-[acp] + NADPH + H+ (R04967, EC 2.3.1.85, 1.3.1.-). Catalysed by fatty acid synthase, animal type: FASN; mitochondrial enoyl-[acyl-carrier protein] reductase / trans-2-enoyl-CoA reductase: MECR.
25) Tetradecanoyl-[acp] + Malonyl-[acyl-carrier protein] => 3-Oxohexadecanoyl-[acp]. Tetradecanoyl-[acp] + Malonyl-[acyl-carrier protein] <=> 3-Oxohexadecanoyl-[acp] + CO2 + Acyl-carrier protein (R04968, EC 2.3.1.179, 2.3.1.85). Catalysed by fatty acid synthase, animal type: FASN; 3-oxoacyl-[acyl-carrier-protein] synthase II: OXSM.
26) 3-Oxohexadecanoyl-[acp] <=> (3R)-3-Hydroxypalmitoyl-[acyl-carrier protein]. (3R)-3-Hydroxypalmitoyl-[acyl-carrier protein] + NADP+ <=> 3-Oxohexadecanoyl-[acp] + NADPH + H+ (R04543, EC 2.3.1.85, 1.1.1.-). Catalysed by fatty acid synthase, animal type: FASN; carbonyl reductase 4 / 3-oxoacyl-[acyl-carrier protein] reductase beta subunit: CBR4.
27) (3R)-3-Hydroxypalmitoyl-[acyl-carrier protein] <=> trans-Hexadec-2-enoyl-[acp]. (3R)-3-Hydroxypalmitoyl-[acyl-carrier protein] <=> trans-Hexadec-2-enoyl-[acp] + H2O (R04544, EC 2.3.1.85, 4.2.1.-). Catalysed by fatty acid synthase, animal type: FASN; 3-hydroxyacyl-thioester dehydratase, animal type: HTD2.
28) trans-Hexadec-2-enoyl-[acp] <=> Hexadecanoyl-[acp]. Hexadecanoyl-[acp] + NADP+ <=> trans-Hexadec-2-enoyl-[acp] + NADPH + H+ (R04970, EC 2.3.1.85, 1.3.1.-). Catalysed by fatty acid synthase, animal type: FASN; mitochondrial enoyl-[acyl-carrier protein] reductase / trans-2-enoyl-CoA reductase: MECR.

Fatty acid biosynthesis, initiation (module M00082, complete in this genome)
1) Acetyl-CoA <=> Malonyl-CoA. ATP + Acetyl-CoA + HCO3- <=> ADP + Orthophosphate + Malonyl-CoA (R00742, EC 6.4.1.2). Catalysed by acetyl-CoA carboxylase / biotin carboxylase 2: ACACB (123788217); acetyl-CoA carboxylase / biotin carboxylase 1: ACACA (123776869).
2) Malonyl-CoA => Malonyl-[acyl-carrier protein]. Malonyl-CoA + Acyl-carrier protein <=> CoA + Malonyl-[acyl-carrier protein] (R01626, EC 2.3.1.39, 2.3.1.85). Catalysed by [acyl-carrier-protein] S-malonyltransferase: MCAT (123780769); fatty acid synthase, animal type: FASN.
3) From the substrate of step 1: Acetyl-CoA => Acetyl-[acyl-carrier protein]. Acetyl-CoA + Acyl-carrier protein <=> CoA + Acetyl-[acyl-carrier protein] (R01624, EC 2.3.1.85). Catalysed by fatty acid synthase, animal type: FASN.
4) Acetyl-[acyl-carrier protein] + Malonyl-[acyl-carrier protein] => Acetoacetyl-[acp]. Reaction R04355 (FASN, OXSM), as in step 1 of module M00083.

Further reactions
Hexadecanoic acid => Palmitoyl-CoA. ATP + Hexadecanoic acid + CoA <=> AMP + Palmitoyl-CoA + Diphosphate (R01280, EC 6.2.1.3). Catalysed by long-chain-fatty-acid---CoA ligase: ACSL3 (123778088), ACSL1 (123784509), ACSL4 (123786628), ACSL6 (123790376), ACSL5 (123795963); long-chain-fatty-acid---CoA ligase: ACSBG2 (123779028), ACSBG1 (123796874).
Acyl-[acyl-carrier protein] + Malonyl-[acyl-carrier protein] => 3-Oxoacyl-[acyl-carrier protein]. Acyl-[acyl-carrier protein] + Malonyl-[acyl-carrier protein] <=> 3-Oxoacyl-[acyl-carrier protein] + CO2 + Acyl-carrier protein (R02768, EC 2.3.1.179). Catalysed by 3-oxoacyl-[acyl-carrier-protein] synthase II: OXSM.
3-Oxoacyl-[acyl-carrier protein] <=> (3R)-3-Hydroxyacyl-[acyl-carrier protein]. (3R)-3-Hydroxyacyl-[acyl-carrier protein] + NADP+ <=> 3-Oxoacyl-[acyl-carrier protein] + NADPH + H+ (R02767, EC 1.1.1.-). Catalysed by carbonyl reductase 4 / 3-oxoacyl-[acyl-carrier protein] reductase beta subunit: CBR4.
(3R)-3-Hydroxyacyl-[acyl-carrier protein] <=> trans-2,3-Dehydroacyl-[acyl-carrier protein]. (3R)-3-Hydroxyacyl-[acyl-carrier protein] <=> trans-2,3-Dehydroacyl-[acyl-carrier protein] + H2O (R10208, EC 4.2.1.-). Catalysed by 3-hydroxyacyl-thioester dehydratase, animal type: HTD2.
trans-2,3-Dehydroacyl-[acyl-carrier protein] <=> Acyl-[acyl-carrier protein]. Acyl-[acyl-carrier protein] + NADP+ <=> trans-2,3-Dehydroacyl-[acyl-carrier protein] + NADPH + H+ (R01404, EC 1.3.1.-). Catalysed by fatty acid synthase, animal type: FASN; mitochondrial enoyl-[acyl-carrier protein] reductase / trans-2-enoyl-CoA reductase: MECR.
Hexadecanoyl-[acp] + Malonyl-[acyl-carrier protein] => 3-Oxostearoyl-[acp]. Hexadecanoyl-[acp] + Malonyl-[acyl-carrier protein] <=> 3-Oxostearoyl-[acp] + Acyl-carrier protein + CO2 (R07762, EC 2.3.1.179). Catalysed by 3-oxoacyl-[acyl-carrier-protein] synthase II: OXSM.
Tetradecanoyl-[acp] => Tetradecanoic acid. Tetradecanoyl-[acp] + H2O <=> Acyl-carrier protein + Tetradecanoic acid (R08159, EC 3.1.2.14). Catalysed by fatty acid synthase, animal type: FASN.
Hexadecanoyl-[acp] => Hexadecanoic acid. Hexadecanoyl-[acp] + H2O <=> Acyl-carrier protein + Hexadecanoic acid (R01706, EC 2.3.1.85). Catalysed by fatty acid synthase, animal type: FASN.
Malonyl-CoA + Acetyl-CoA => Long-chain fatty acid. Acetyl-CoA + n Malonyl-CoA + 2n NADPH + 2n H+ <=> Long-chain fatty acid + n CO2 + 2n NADP+ + (n+1) CoA + n H2O (R05188, EC 2.3.1.85). Catalysed by fatty acid synthase, animal type: FASN.
Long-chain fatty acid => Long-chain acyl-CoA. ATP + Long-chain fatty acid + CoA <=> AMP + Diphosphate + Long-chain acyl-CoA (R00390, EC 6.2.1.3). Catalysed by long-chain-fatty-acid---CoA ligase: ACSL3, ACSL1, ACSL4, ACSL6, ACSL5; long-chain-fatty-acid---CoA ligase: ACSBG2, ACSBG1.
Malonate => Malonyl-CoA. ATP + Malonate + CoA <=> AMP + Diphosphate + Malonyl-CoA (R12300, EC 6.2.1.76, 6.2.1.-). Catalysed by malonyl-CoA/methylmalonyl-CoA synthetase: ACSF3 (123776597).

Other genes on the map
HSD17B8 (123790935): (3R)-3-hydroxyacyl-CoA dehydrogenase isoform X1 [K13370; EC 1.1.1.62, 1.1.1.239]

Modules complete in this genome
beta-Oxidation, acyl-CoA synthesis (M00086)
Fatty acid biosynthesis, initiation (M00082)
Fatty acid biosynthesis, elongation (M00083)
Fatty acid biosynthesis in mitochondria, animals (M00873)
